L-arginine biosynthesis in Microbulbifer aggregans

Class: Amino-acid biosynthesis. Proteins placed by automatic annotation (unreviewed entries).

Sub-pathway: N(2)-acetyl-L-ornithine from L-glutamate
Step 1 of 4: amino-acid N-acetyltransferase (EC 2.3.1.1). Genes: argA (AUP74_00462, A0A1C9W457)
  L-glutamate + acetyl-CoA = N-acetyl-L-glutamate + CoA + H(+) [RHEA:24292]
Step 1 of 4: amino-acid N-acetyltransferase (EC 2.3.1.1); glutamate N-acetyltransferase (EC 2.3.1.35). Genes: argJ (AUP74_03362, A0A1C9WC90)
  L-glutamate + acetyl-CoA = N-acetyl-L-glutamate + CoA + H(+) [RHEA:24292]
  N(2)-acetyl-L-ornithine + L-glutamate = N-acetyl-L-glutamate + L-ornithine [RHEA:15349]
Step 2 of 4: acetylglutamate kinase (EC 2.7.2.8). Genes: argB (AUP74_00813, A0A1C9W590)
  N-acetyl-L-glutamate + ATP = N-acetyl-L-glutamyl 5-phosphate + ADP [RHEA:14629]
Step 3 of 4: N-acetyl-gamma-glutamyl-phosphate reductase (EC 1.2.1.38). Genes: argC (AUP74_01337, A0A1C9W6K9)
  N-acetyl-L-glutamate 5-semialdehyde + phosphate + NADP(+) = N-acetyl-L-glutamyl 5-phosphate + NADPH + H(+) [RHEA:21588]
Step 4 of 4: acetylornithine transaminase (EC 2.6.1.11). Genes: argD (AUP74_03265, A0A1C9WBW3)
  N(2)-acetyl-L-ornithine + 2-oxoglutarate = N-acetyl-L-glutamate 5-semialdehyde + L-glutamate [RHEA:18049]

Sub-pathway: carbamoyl phosphate from bicarbonate
Step 1 of 1: carbamoyl-phosphate synthase (glutamine-hydrolyzing) (EC 6.3.5.5). Genes: carA (AUP74_01612, A0A1C9W7C2)
  hydrogencarbonate + L-glutamine + 2 ATP + H2O = carbamoyl phosphate + L-glutamate + 2 ADP + phosphate + 2 H(+) [RHEA:18633]
  L-glutamine + H2O = L-glutamate + NH4(+) [RHEA:15889]
Step 1 of 1: carbamoyl-phosphate synthase (glutamine-hydrolyzing) (EC 6.3.5.5); carbamoyl-phosphate synthase (ammonia) (EC 6.3.4.16). Genes: carB (AUP74_01613, A0A1C9W7F0)
  hydrogencarbonate + L-glutamine + 2 ATP + H2O = carbamoyl phosphate + L-glutamate + 2 ADP + phosphate + 2 H(+) [RHEA:18633]
  hydrogencarbonate + NH4(+) + 2 ATP = carbamoyl phosphate + 2 ADP + phosphate + 2 H(+) [RHEA:18029]

Sub-pathway: L-arginine from L-ornithine and carbamoyl phosphate
Step 2 of 3: argininosuccinate synthase (EC 6.3.4.5). Genes: argG (AUP74_01910, A0A1C9W882)
  L-citrulline + L-aspartate + ATP = 2-(N(omega)-L-arginino)succinate + AMP + diphosphate + H(+) [RHEA:10932]
Step 3 of 3: argininosuccinate lyase (EC 4.3.2.1). Genes: argH1 (AUP74_01108, A0A1C9W601)
  2-(N(omega)-L-arginino)succinate = fumarate + L-arginine [RHEA:24020]
